A KEGG organism pathway
Organism: Paenibacillus kribbensis (Prokaryotes > Bacteria > Bacilli > Paenibacillus)
Derived from the reference map by orthology, which does not show that the pathway is active here.

[Reactions]
- L-Methionine => S-Adenosyl-L-methionine. Orthophosphate + Diphosphate + S-Adenosyl-L-methionine <=> ATP + L-Methionine + H2O (R00177, EC 2.5.1.6). Catalysed by S-adenosylmethionine synthetase: B4V02_02140.
- cis-beta-D-Glucosyl-2-hydroxycinnamate => cis-2-Hydroxycinnamate. cis-beta-D-Glucosyl-2-hydroxycinnamate + H2O <=> cis-2-Hydroxycinnamate + D-Glucose (R04998, EC 3.2.1.21). Catalysed by beta-glucosidase: B4V02_01425, B4V02_23465, B4V02_19570, B4V02_12525, B4V02_20490; beta-glucosidase: B4V02_05855, B4V02_03940.
- 3-Dehydroshikimate => 3,5-Dehydroshikimate. 3-Dehydroshikimate + NADP+ <=> 3,5-Dehydroshikimate + NADPH + H+ (R12885, EC 1.1.1.25). Catalysed by shikimate dehydrogenase: B4V02_08190.

This pathway is Biosynthesis of various plant secondary metabolites - Paenibacillus kribbensis.
KEGG pathway pkb00999
Class: Metabolism > Biosynthesis of other secondary metabolites
